Dopamine biosynthesis in Eurypyga helias

Class: Catecholamine biosynthesis. Proteins placed by automatic annotation (unreviewed entries).

Other members. Genes: N326_01870 (A0A093IIF9)
